Lanosterol biosynthesis in Puccinia graminis f. sp. tritici CRL 75-36-700-3

Class: Terpene metabolism. Proteins placed by automatic annotation (unreviewed entries).

Sub-pathway: lanosterol from farnesyl diphosphate
Step 1 of 3: squalene synthase (EC 2.5.1.21). Genes: PGTG_00663 (E3JQS5)
  2 (2E,6E)-farnesyl diphosphate + NADPH + H(+) = squalene + 2 diphosphate + NADP(+) [RHEA:32295]
  2 (2E,6E)-farnesyl diphosphate + NADH + H(+) = squalene + 2 diphosphate + NAD(+) [RHEA:32299]
